Methylglyoxal Metabolism in Zunongwangia mangrovi DSM 24499
Subsystem of EMBL GEMs Zunongwangia mangrovi DSM 24499, a genome-scale metabolic model of Zunongwangia mangrovi DSM 24499. It holds 4 reactions and 4 genes.
The model file names no subsystems; reactions are grouped by the subsystem or pathway that their identifiers have in BiGG, VMH, KEGG or MetaCyc, so a group may be only a fragment of its pathway.

1. Methylglyoxal synthase (MGSA), EC 4.2.3.3
   Dihydroxyacetone phosphate => Methylglyoxal + Phosphate  (cytosol)
   Genes: WP_092540990.1 (can also be spontaneous)

2. Aldose reductase (methylglyoxal) (ALR2), EC 1.1.1.-
   H+ + Methylglyoxal + NADPH => Acetol + NADP+  (cytosol)
   Genes: WP_092540983.1

3. Lactoylglutathione lyase (LGTHL), EC 4.4.1.5
   Reduced glutathione + Methylglyoxal => (R)-S-Lactoylglutathione  (cytosol)
   Genes: WP_092544372.1

4. Hydroxyacylglutathione hydrolase (GLYOX), EC 3.1.2.6
   H2O + (R)-S-Lactoylglutathione => Reduced glutathione + H+ + D-Lactate  (cytosol)
   Genes: WP_092544989.1

Genes: WP_092540983.1, WP_092544989.1, WP_092544372.1, WP_092540990.1